Organism: Kribbella pratensis. Proteins placed by automatic annotation (unreviewed entries).

Other members. Genes: EV653_2587 (A0A4R8CMV4)

Pathway: phytoene biosynthesis (carotenoid biosynthesis) in Kribbella pratensis.
